Organism: Utricularia gibba
Source: MapMan bin assignment (PLAZA 5.0)

Genes assigned to this bin (2):
- unitig_32.g11144
- unitig_32.g11143

MapMan bin: Coenzyme metabolism > coenzyme A biosynthesis > phosphopantothenoylcysteine synthetase
Identifier: 7.4.3
Parent bin: Coenzyme metabolism > coenzyme A biosynthesis
